EMBL GEMs Streptomyces collinus Tu 365: Threonine and Lysine Metabolism
Organism: Streptomyces collinus Tu 365
14 reactions and 22 genes.
The model file names no subsystems; reactions are grouped by the subsystem or pathway that their identifiers have in BiGG, VMH, KEGG or MetaCyc, so a group may be only a fragment of its pathway.

1. Aspartate kinase (ASPK), EC 2.7.2.4
   L-Aspartate + ATP <-> 4-Phospho-L-aspartate + ADP  (cytosol)
   Genes: WP_020941307.1

2. Aspartate-semialdehyde dehydrogenase (ASAD), EC 1.2.1.11
   L-Aspartate 4-semialdehyde + Nicotinamide adenine dinucleotide phosphate + Phosphate <-> 4-Phospho-L-aspartate + H+ + Nicotinamide adenine dinucleotide phosphate - reduced  (cytosol)
   Genes: WP_020940099.1 or WP_020941308.1

3. L-allo-threonine dehydrogenase (ATHRDHr), EC 1.1.1.381
   L-Allo-threonine + Nicotinamide adenine dinucleotide phosphate <-> L-2-Amino-3-oxobutanoate + H+ + Nicotinamide adenine dinucleotide phosphate - reduced  (cytosol)
   Genes: WP_020941493.1

4. Homoserine dehydrogenase (NADPH) (HSDy), EC 1.1.1.3
   L-Homoserine + Nicotinamide adenine dinucleotide phosphate <-> L-Aspartate 4-semialdehyde + H+ + Nicotinamide adenine dinucleotide phosphate - reduced  (cytosol)
   Genes: WP_020942256.1

5. Dihydrodipicolinate synthase (DHDPS)
   L-Aspartate 4-semialdehyde + Pyruvate -> 2,3-Dihydrodipicolinate + H+ + 2 H2O  (cytosol)
   Genes: WP_020939879.1 or WP_020942595.1 or WP_020943457.1

6. Dihydrodipicolinate reductase (NADPH) (DHDPRy), EC 1.3.1.26
   2,3-Dihydrodipicolinate + H+ + Nicotinamide adenine dinucleotide phosphate - reduced -> Nicotinamide adenine dinucleotide phosphate + 2,3,4,5-Tetrahydrodipicolinate  (cytosol)
   Genes: WP_020942590.1

7. Tetrahydrodipicolinate succinylase (THDPS), EC 2.3.1.117
   H2O + Succinyl-CoA + 2,3,4,5-Tetrahydrodipicolinate -> Coenzyme A + N-Succinyl-2-L-amino-6-oxoheptanedioate  (cytosol)
   Genes: WP_020939288.1

8. Succinyldiaminopimelate transaminase (SDPTA), EC 2.6.1.17
   2-Oxoglutarate + N-Succinyl-LL-2,6-diaminoheptanedioate <-> L-Glutamate + N-Succinyl-2-L-amino-6-oxoheptanedioate  (cytosol)
   Genes: WP_020942070.1 or WP_043476070.1

9. Homoserine kinase (HSK), EC 2.7.1.39
   ATP + L-Homoserine -> ADP + H+ + O-Phospho-L-homoserine  (cytosol)
   Genes: WP_020942258.1

10. Threonine synthase (THRS), EC 4.2.3.1
   H2O + O-Phospho-L-homoserine -> Phosphate + L-Threonine  (cytosol)
   Genes: WP_020942257.1 or WP_043475874.1

11. Succinyl-diaminopimelate desuccinylase (SDPDS), EC 3.5.1.18
   H2O + N-Succinyl-LL-2,6-diaminoheptanedioate -> LL-2,6-Diaminoheptanedioate + Succinate  (cytosol)
   Genes: WP_020942073.1 or WP_020943181.1

12. Diaminopimelate epimerase (DAPE), EC 5.1.1.7
   LL-2,6-Diaminoheptanedioate <-> Meso-2,6-Diaminoheptanedioate  (cytosol)
   Genes: WP_020942643.1

13. Diaminopimelate decarboxylase (DAPDC), EC 4.1.1.20
   Meso-2,6-Diaminoheptanedioate + H+ -> CO2 + L-Lysine  (cytosol)
   Genes: WP_020942255.1 or WP_043477015.1 or WP_052352137.1

14. Lysine decarboxylase (LYSDC), EC 4.1.1.18
   H+ + L-Lysine -> 1,5-Diaminopentane + CO2  (cytosol)
   Genes: WP_020937797.1

Genes: WP_020940099.1, WP_020941308.1, WP_020941307.1, WP_020941493.1, WP_020942255.1, WP_043477015.1, WP_052352137.1, WP_020942643.1, WP_020942590.1, WP_020939879.1, WP_020942595.1, WP_020943457.1, WP_020942256.1, WP_020942258.1, WP_020937797.1, WP_020942073.1, WP_020943181.1, WP_020942070.1, WP_043476070.1, WP_020939288.1, WP_020942257.1, WP_043475874.1